Xylan degradation in Pseudogymnoascus verrucosus

Class: Glycan degradation. Proteins placed by automatic annotation (unreviewed entries).

Other members. Genes: VE01_07259 (A0A1B8GFB7), VE01_07926 (A0A1B8GFL0), VE01_03113 (A0A1B8GR34), VE01_02471 (A0A1B8GT99), VE01_02774 (A0A1B8GUQ4)
